A KEGG organism pathway
Organism: Acidithiobacillus ferriphilus (Prokaryotes > Bacteria > other Pseudomonadota > Acidithiobacillus)
Genes are placed on KEGG's reference pathway by orthology. The organism may not use every step.

Reaction sequence 1
1) Pyruvate + Thiamin diphosphate => 2-(alpha-Hydroxyethyl)thiamine diphosphate. Pyruvate + Thiamin diphosphate <=> 2-(alpha-Hydroxyethyl)thiamine diphosphate + CO2 (R00014, EC 1.2.4.1). Catalysed by pyruvate dehydrogenase E1 component subunit alpha: pdhA (K1Y48_06710); pyruvate dehydrogenase E1 component subunit beta: K1Y48_06715.
2) 2-(alpha-Hydroxyethyl)thiamine diphosphate + Enzyme N6-(lipoyl)lysine <=> [Dihydrolipoyllysine-residue acetyltransferase] S-acetyldihydrolipoyllysine + Thiamin diphosphate (R03270, EC 1.2.4.1). Catalysed by pyruvate dehydrogenase E1 component subunit alpha: pdhA; pyruvate dehydrogenase E1 component subunit beta: K1Y48_06715.
3) [Dihydrolipoyllysine-residue acetyltransferase] S-acetyldihydrolipoyllysine <=> Acetyl-CoA + Enzyme N6-(dihydrolipoyl)lysine. Acetyl-CoA + Enzyme N6-(dihydrolipoyl)lysine <=> CoA + [Dihydrolipoyllysine-residue acetyltransferase] S-acetyldihydrolipoyllysine (R02569, EC 2.3.1.12). Catalysed by pyruvate dehydrogenase E2 component (dihydrolipoyllysine-residue acetyltransferase): K1Y48_10490.
Alternative to steps 1-3: Pyruvate => Acetyl-CoA. Pyruvate + CoA + NAD+ <=> Acetyl-CoA + CO2 + NADH + H+ (R00209, EC 1.2.1.104). Catalysed by pyruvate dehydrogenase E1 component subunit alpha: pdhA; pyruvate dehydrogenase E1 component subunit beta: K1Y48_06715; dihydrolipoyl dehydrogenase: K1Y48_06720, K1Y48_10865, K1Y48_12310; pyruvate dehydrogenase E2 component (dihydrolipoyllysine-residue acetyltransferase): K1Y48_10490.
4) Enzyme N6-(dihydrolipoyl)lysine <=> Enzyme N6-(lipoyl)lysine. Enzyme N6-(dihydrolipoyl)lysine + NAD+ <=> Enzyme N6-(lipoyl)lysine + NADH + H+ (R07618, EC 1.8.1.4). Catalysed by dihydrolipoyl dehydrogenase: K1Y48_06720, K1Y48_10865, K1Y48_12310.

Reaction sequence 2
1) Acetyl-CoA <=> Acetyl phosphate. Acetyl-CoA + Orthophosphate <=> CoA + Acetyl phosphate (R00230, EC 2.3.1.8). Catalysed by phosphate acetyltransferase: K1Y48_10475.
2) Acetyl phosphate <=> Acetate. ATP + Acetate <=> ADP + Acetyl phosphate (R00315, EC 2.7.2.1). Catalysed by acetate kinase: K1Y48_10485.

Reaction sequence 3 (genes listed for only part of it)
1) Phosphoenolpyruvate => Oxaloacetate. Orthophosphate + Oxaloacetate <=> H2O + Phosphoenolpyruvate + CO2 (R00345, EC 4.1.1.31). Catalysed by phosphoenolpyruvate carboxylase: ppc (K1Y48_12365).
2) Oxaloacetate <=> (S)-Malate. Reaction R00343. No gene is listed for this step.
3) (S)-Malate <=> Pyruvate + CO2. (S)-Malate + NADP+ <=> Pyruvate + CO2 + NADPH + H+ (R00216, EC 1.1.1.40). Catalysed by malate dehydrogenase (oxaloacetate-decarboxylating)(NADP+): K1Y48_01115.
4) Pyruvate <=> Phosphoenolpyruvate. Reaction R00206. No gene is listed for this step.

Further reactions
Pyruvate <=> Phosphoenolpyruvate. ATP + Pyruvate + H2O <=> AMP + Phosphoenolpyruvate + Orthophosphate (R00199, EC 2.7.9.2). Catalysed by pyruvate, water dikinase: ppsA (K1Y48_10505).
Phosphoenolpyruvate => Pyruvate. ATP + Pyruvate <=> ADP + Phosphoenolpyruvate (R00200, EC 2.7.1.40). Catalysed by pyruvate kinase: pyk (K1Y48_03650), pyk (K1Y48_06030).
Acetate <=> Acetyl adenylate. ATP + Acetate <=> Diphosphate + Acetyl adenylate (R00316, EC 6.2.1.1). Catalysed by acetyl-CoA synthetase: acs (K1Y48_11225).
Acetyl adenylate <=> Acetyl-CoA. Acetyl adenylate + CoA <=> AMP + Acetyl-CoA (R00236, EC 6.2.1.1). Catalysed by acetyl-CoA synthetase: acs.
Acetyl-CoA => (R)-2-Hydroxybutane-1,2,4-tricarboxylate. Acetyl-CoA + H2O + 2-Oxoglutarate <=> (R)-2-Hydroxybutane-1,2,4-tricarboxylate + CoA (R00271, EC 2.3.3.14). Catalysed by homocitrate synthase NifV: nifV (K1Y48_11625).
Acetyl-CoA => Malonyl-CoA. ATP + Acetyl-CoA + HCO3- <=> ADP + Orthophosphate + Malonyl-CoA (R00742, EC 6.4.1.2). Catalysed by acetyl-CoA carboxylase, biotin carboxylase subunit: accC (K1Y48_07285); acetyl-CoA carboxylase carboxyl transferase subunit alpha: K1Y48_00315; acetyl-CoA carboxylase carboxyl transferase subunit beta: accD (K1Y48_00515); acetyl-CoA carboxylase biotin carboxyl carrier protein: accB (K1Y48_07290).
Acetyl-CoA => alpha-Isopropylmalate. alpha-Isopropylmalate + CoA <=> Acetyl-CoA + 3-Methyl-2-oxobutanoic acid + H2O (R01213, EC 2.3.3.13). Catalysed by 2-isopropylmalate synthase: K1Y48_08795.
(R)-Lactate <=> Pyruvate. (R)-Lactate + NAD+ <=> Pyruvate + NADH + H+ (R00704, EC 1.1.1.28). Catalysed by D-lactate dehydrogenase: K1Y48_10455.
Phosphoenolpyruvate => Pyruvate. Nucleoside triphosphate + Pyruvate <=> NDP + Phosphoenolpyruvate (R02320, EC 2.7.1.40). Catalysed by pyruvate kinase: pyk.
(S)-Malate <=> Fumarate. (S)-Malate <=> Fumarate + H2O (R01082, EC 4.2.1.2). Catalysed by fumarate hydratase, class II: fumC (K1Y48_02740).
Ethanol <=> Acetaldehyde. Ethanol + NADP+ <=> Acetaldehyde + NADPH + H+ (R00746, EC 1.1.1.2). Catalysed by alcohol dehydrogenase (NADP+): K1Y48_00125.
Ethanol <=> Acetaldehyde. Ethanol + NAD+ <=> Acetaldehyde + NADH + H+ (R00754, EC 1.1.1.1). Catalysed by S-(hydroxymethyl)glutathione dehydrogenase / alcohol dehydrogenase: K1Y48_09510.
(R)-S-Lactoylglutathione => (R)-Lactate. (R)-S-Lactoylglutathione + H2O <=> Glutathione + (R)-Lactate (R01736, EC 3.1.2.6). Catalysed by hydroxyacylglutathione hydrolase: gloB (K1Y48_08610).
(R)-S-Lactoylglutathione <=> Methylglyoxal. (R)-S-Lactoylglutathione <=> Glutathione + Methylglyoxal (R02530, EC 4.4.1.5). Catalysed by lactoylglutathione lyase: gloA (K1Y48_08630).

The pathway described above: Pyruvate metabolism - Acidithiobacillus ferriphilus
KEGG pathway afp00620
Class: Metabolism > Carbohydrate metabolism

Modules complete in this genome
Phosphate acetyltransferase-acetate kinase pathway, acetyl-CoA => acetate (M00579)
Pyruvate oxidation, pyruvate => acetyl-CoA (M00307)
